Photosynthesis > photophosphorylation > photosystem II > assembly > thylakoid biogenesis factor (CPSFL1)
Sorghum bicolor, MapMan bin assignment (PLAZA 5.0)

Identifier: 1.1.1.3.25
Parent bin: Photosynthesis > photophosphorylation > photosystem II > assembly

Genes assigned to this bin (1):
- LOC110430965 (motile sperm domain-containing protein 2)
